MapMan bin: Protein biosynthesis > organelle machinery > plastidial ribosome > plastidial ribosome-associated proteins
Species: Populus trichocarpa
Database: MapMan bin assignment (PLAZA 5.0)
Identifier: 17.7.2.3
Parent bin: Protein biosynthesis > organelle machinery > plastidial ribosome
Child terms with annotated genes: Protein biosynthesis > organelle machinery > plastidial ribosome > plastidial ribosome-associated proteins > hibernation-promoting factor (PSRP1) (4); Protein biosynthesis > organelle machinery > plastidial ribosome > plastidial ribosome-associated proteins > ribosome biogenesis factor (PAC) (1); Protein biosynthesis > organelle machinery > plastidial ribosome > plastidial ribosome-associated proteins > ribosome biogenesis factor (CRASS) (1); Protein biosynthesis > organelle machinery > plastidial ribosome > plastidial ribosome-associated proteins > ribosome biogenesis factor (RsgA) (2); Protein biosynthesis > organelle machinery > plastidial ribosome > plastidial ribosome-associated proteins > ribosome biogenesis factor (CGL20) (1); Protein biosynthesis > organelle machinery > plastidial ribosome > plastidial ribosome-associated proteins > ribosome biogenesis factor (RBF1) (1); Protein biosynthesis > organelle machinery > plastidial ribosome > plastidial ribosome-associated proteins > ribosome biogenesis GTPase (RgbA) (1)

Protein biosynthesis > organelle machinery > plastidial ribosome > plastidial ribosome-associated proteins > hibernation-promoting factor (PSRP1) (4):
LOC127904066, LOC18109374, LOC7493471, LOC7464490

Protein biosynthesis > organelle machinery > plastidial ribosome > plastidial ribosome-associated proteins > ribosome biogenesis factor (PAC) (1):
LOC7466274

Protein biosynthesis > organelle machinery > plastidial ribosome > plastidial ribosome-associated proteins > ribosome biogenesis factor (CRASS) (1):
LOC7487846

Protein biosynthesis > organelle machinery > plastidial ribosome > plastidial ribosome-associated proteins > ribosome biogenesis factor (RsgA) (2):
LOC7479622, LOC7455878

Protein biosynthesis > organelle machinery > plastidial ribosome > plastidial ribosome-associated proteins > ribosome biogenesis factor (CGL20) (1):
LOC7476278

Protein biosynthesis > organelle machinery > plastidial ribosome > plastidial ribosome-associated proteins > ribosome biogenesis factor (RBF1) (1):
- LOC7477847 (probable ribosome-binding factor A, chloroplastic)

Protein biosynthesis > organelle machinery > plastidial ribosome > plastidial ribosome-associated proteins > ribosome biogenesis GTPase (RgbA) (1):
- LOC7464836 (DAR GTPase 3, chloroplastic)
